Organism: Bos taurus

## Reactions catalysed
4,4-Dimethyl-5a-cholesta-8,24-dien-3-b-ol + 3 NADPH + 3 Oxygen => 4a-Methylzymosterol-4-carboxylic acid + 3 NADP + 4 Water

Enzyme or complex: Methylsterol monooxygenase 1 (MSMO1, UniProt A6H7G3)